Pathway: Bacterial chemotaxis - Peredibacter starrii
KEGG pathway psti02030
Organism: Peredibacter starrii (Prokaryotes > Bacteria > Bdellovibrionota > Peredibacter)
Derived from the reference map by orthology, which does not show that the pathway is active here.
Class: Cellular Processes > Cell motility

Interactions and regulation (reference wiring, genes placed by orthology)
* SOO65_08450 [cheA]/SOO65_20505 [cheA] activates SOO65_02460 [cheY] group (SOO65_02460 [cheY], SOO65_04990 [cheY], SOO65_05945 [cheY], SOO65_08425 [cheY], SOO65_08455 [cheY], SOO65_09235 [cheY], SOO65_14975 [cheY]) and SOO65_19040 [cheB]/SOO65_20515 [cheB] by phosphorylation.
* SOO65_19040 [cheB]/SOO65_20515 [cheB] activates and inhibits SOO65_00150 [mcp] group (SOO65_00150 [mcp], SOO65_03840 [mcp], SOO65_10750 [mcp], SOO65_13045 [mcp], SOO65_15705 [mcp], SOO65_20365 [mcp]) by demethylation.
* SOO65_00150 [mcp] group activates the complex of SOO65_13030 [cheW]/SOO65_15700 [cheW]/SOO65_20500 [cheW] + SOO65_08450 [cheA]/SOO65_20505 [cheA].
* SOO65_02460 [cheY] group acts indirectly on the complex of fliN + fliM + fliG.
* The complex of fliN + fliM + fliG acts indirectly on the complex of SOO65_17150 [motA] + SOO65_17145 [motB].
* SOO65_13035 [cheD] activates SOO65_00150 [mcp] group.
* SOO65_13040 [cheR]/SOO65_20510 [cheR] activates and inhibits SOO65_00150 [mcp] group by methylation.
* SOO65_06885 [cheX]/SOO65_09240 [cheX]/SOO65_20475 [cheX] inhibits SOO65_02460 [cheY] group by dephosphorylation.
* fliN inhibits SOO65_02460 [cheY] group by dephosphorylation.

Genes
* SOO65_00150: methyl-accepting chemotaxis protein [K03406]
* SOO65_03840: cache domain-containing protein [K03406]
* SOO65_10750: methyl-accepting chemotaxis protein [K03406]
* SOO65_13045: PAS domain S-box protein [K03406]
* SOO65_15705: methyl-accepting chemotaxis protein [K03406]
* SOO65_20365: methyl-accepting chemotaxis protein [K03406]
* SOO65_08450: ATP-binding protein [K03407; EC 2.7.13.3]
* SOO65_20505: chemotaxis protein CheA [K03407; EC 2.7.13.3]
* SOO65_13030: chemotaxis protein CheW [K03408]
* SOO65_15700: chemotaxis protein CheW [K03408]
* SOO65_20500: chemotaxis protein CheW [K03408]
* SOO65_02460: response regulator [K03413]
* SOO65_04990: response regulator [K03413]
* SOO65_05945: hypothetical protein [K03413]
* SOO65_08425: response regulator [K03413]
* SOO65_08455: response regulator [K03413]
* SOO65_09235: response regulator [K03413]
* SOO65_14975: response regulator [K03413]
* SOO65_06885: chemotaxis protein CheX [K03409]
* SOO65_09240: chemotaxis protein CheX [K03409]
* SOO65_20475: chemotaxis protein CheX [K03409]
* SOO65_19040: CheB methylesterase domain-containing protein [K03412; EC 3.1.1.61, 3.5.1.44]
* SOO65_20515: chemotaxis response regulator protein-glutamate methylesterase [K03412; EC 3.1.1.61, 3.5.1.44]
* SOO65_13035: chemotaxis protein CheD [K03411; EC 3.5.1.44]
* SOO65_13040: protein-glutamate O-methyltransferase CheR [K00575; EC 2.1.1.80]
* SOO65_20510: protein-glutamate O-methyltransferase CheR [K00575; EC 2.1.1.80]
* fliG (SOO65_19675): flagellar motor switch protein FliG [K02410]
* fliM (SOO65_18580): flagellar motor switch protein FliM [K02416]
* fliN (SOO65_18575): flagellar motor switch protein FliN [K02417]
* SOO65_17150: MotA/TolQ/ExbB proton channel family protein [K02556]
* SOO65_17145: flagellar motor protein MotB [K02557]
